Gluconeogenesis in Achromobacter animicus

Class: Carbohydrate biosynthesis. Proteins placed by automatic annotation (unreviewed entries).

Member: phosphoenolpyruvate carboxykinase (GTP) (EC 4.1.1.32). Genes: pckG (LMG26690_03328, A0A6S7A4Q2)
  oxaloacetate + GTP = phosphoenolpyruvate + GDP + CO2 [RHEA:10388]
Member: pyruvate, water dikinase (EC 2.7.9.2). Genes: ppsA (LMG26690_00927, A0A6S6ZA39), LMG26690_05317 (A0A6S7C290)
  pyruvate + ATP + H2O = phosphoenolpyruvate + AMP + phosphate + 2 H(+) [RHEA:11364]
Member: glucose-6-phosphate isomerase (EC 5.3.1.9). Genes: pgi_1 (LMG26690_01545, A0A6S6ZKN1), pgi_2 (LMG26690_04237, A0A6S7AD39), pgi_4 (LMG26690_05372, A0A6S7BNN3), pgi_3 (LMG26690_04699, A0A6S7BVC3)
  alpha-D-glucose 6-phosphate = beta-D-fructose 6-phosphate [RHEA:11816]
Member: triose-phosphate isomerase (EC 5.3.1.1). Genes: tpiA (LMG26690_02171, A0A6S6ZTZ4)
  D-glyceraldehyde 3-phosphate = dihydroxyacetone phosphate [RHEA:18585]
